Thiamine diphosphate biosynthesis in Algoriphagus boseongensis

Class: Cofactor biosynthesis. Proteins placed by automatic annotation (unreviewed entries).

Sub-pathway: thiamine diphosphate from thiamine phosphate
Step 1 of 1: thiamine-phosphate kinase (EC 2.7.4.16). Genes: thiL (DFQ04_0211, A0A4R6T990)
  thiamine phosphate + ATP = thiamine diphosphate + ADP [RHEA:15913]
